Polyketide sugar unit biosynthesis - Aquipseudomonas alcaligenes
KEGG pathway palc00523
Organism: Aquipseudomonas alcaligenes (Prokaryotes > Bacteria > other Gammaproteobacteria > Aquipseudomonas)
Projected from a reference pathway through KEGG orthologs, so not all of it need apply to this organism.
Class: Metabolism > Metabolism of terpenoids and polyketides

[dTDP-L-Rha biosynthesis, Glc-1P => dTDP-L-Rha (module M00793, complete in this genome)]
(1) D-Glucose 1-phosphate => dTDP-glucose. dTTP + D-Glucose 1-phosphate <=> Diphosphate + dTDP-glucose (R02328, EC 2.7.7.24). Catalysed by glucose-1-phosphate thymidylyltransferase: A0T30_15080.
(2) dTDP-glucose => dTDP-4-oxo-6-deoxy-D-glucose. dTDP-glucose <=> dTDP-4-oxo-6-deoxy-D-glucose + H2O (R06513, EC 4.2.1.46). Catalysed by dTDP-glucose 4,6-dehydratase: A0T30_15085.
(3) dTDP-4-oxo-6-deoxy-D-glucose <=> dTDP-4-dehydro-beta-L-rhamnose (R06514, EC 5.1.3.13). Catalysed by dTDP-4-dehydrorhamnose 3,5-epimerase: A0T30_11275, A0T30_15075.
(4) dTDP-4-dehydro-beta-L-rhamnose => dTDP-L-rhamnose. dTDP-L-rhamnose + NADP+ <=> dTDP-4-dehydro-beta-L-rhamnose + NADPH + H+ (R02777, EC 1.1.1.133). Catalysed by dTDP-4-dehydrorhamnose reductase: A0T30_15070, A0T30_19550.

[Compounds on the reference map, across all species]
D-Glucose 1-phosphate; dTDP-4-dehydro-beta-L-rhamnose; dTDP-glucose; dTDP-6-deoxy-beta-L-talose; dTDP-L-rhamnose; dTDP-4-amino-4,6-dideoxy-D-glucose; dTDP-D-glucuronate; dTDP-3,4-dioxo-2,6-dideoxy-D-glucose; dTDP-D-fucose; dTDP-4-dimethylamino-4,6-dideoxy-5-C-methyl-D-allose; dTDP-4-oxo-5-C-methyl-L-rhamnose; dTDP-4-amino-4,6-dideoxy-5-C-methyl-D-allose; dTDP-4-oxo-6-deoxy-D-glucose; dTDP-3-oxo-6-deoxy-D-glucose; dTDP-3-oxo-4,6-dideoxy-D-glucose; dTDP-3-amino-3,4,6-trideoxy-D-glucose; dTDP-D-desosamine; dTDP-6-deoxy-D-allose; dTDP-3-methyl-4-oxo-2,6-dideoxy-L-allose; dTDP-L-mycarose; Maltol; dTDP-L-megosamine; dTDP-L-olivose; dTDP-L-oleandrose; dTDP-4-oxo-2,6-dideoxy-D-glucose; dTDP-3-amino-3,6-dideoxy-D-glucose; dTDP-4-oxo-6-deoxy-D-allose; dTDP-4-oxo-2,6-dideoxy-L-mannose; dTDP-4-oxo-2,6-dideoxy-D-allose; dTDP-D-mycaminose; dTDP-3-amino-2,3,6-trideoxy-4-keto-D-glucose; dTDP-5-dimethyl-L-lyxose; dTDP-3-oxo-2,6-dideoxy-D-glucose; dTDP-2,6-dideoxy-D-kanosamine; dTDP-D-angolosamine; dTDP-4-oxo-2,3,6-trideoxy-D-glucose; dTDP-4-amino-2,3,4,6-tetradeoxy-D-glucose; dTDP-D-forosamine; dTDP-3-methyl-4-oxo-2,6-dideoxy-D-glucose; dTDP-3-amino-3,6-dideoxy-alpha-D-galactopyranose; dTDP-3-dimethylamino-3,6-dideoxy-alpha-D-galactopyranose; dTDP-3-dehydro-6-deoxy-alpha-D-galactopyranose; dTDP-3-acetamido-3,6-dideoxy-alpha-D-galactopyranose; dTDP-alpha-D-fucofuranose; dTDP-3-O-methyl-4-oxo-2,6-dideoxy-L-mannose; dTDP-3-N,N-dimethylamino-2,3,6-trideoxy-4-keto-D-glucose; dTDP-3-N,N-dimethylamino-4-oxo-2,3,6-trideoxy-L-allose; dTDP-4-hydroxyamino-4,6-dideoxy-alpha-D-glucose; dTDP-4-deoxy-4-thio-alpha-D-digitoxose; dTDP-3-O-methyl-beta-L-rhamnose; dTDP-4-oxo-alpha-D-xylose; dTDP-4-oxo-2-deoxy-alpha-D-pentos-2-ene; dTDP-4-oxo-2-deoxy-beta-L-xylose; dTDP-4-amino-2,4-dideoxy-beta-L-xylose; dTDP-4-methylamino-2,4-dideoxy-beta-L-xylose; dTDP-4-ethylamino-3-O-methyl-2,4-dideoxy-L-threo-pentopyranose; dTDP-3-methyl-4-oxo-alpha-D-ribopyranose; dTDP-madurosamine

[Modules complete in this genome]
dTDP-L-Rha biosynthesis, Glc-1P => dTDP-L-Rha (M00793)

[Related pathways]
Novobiocin biosynthesis; Amino sugar and nucleotide sugar metabolism; Streptomycin biosynthesis
